Threonine and Lysine Metabolism in Streptococcus didelphis DSM 15616
Subsystem of EMBL GEMs Streptococcus didelphis DSM 15616, a genome-scale metabolic model of Streptococcus didelphis DSM 15616. It holds 7 reactions and 4 genes.
The model file names no subsystems; reactions are grouped by the subsystem or pathway that their identifiers have in BiGG, VMH, KEGG or MetaCyc, so a group may be only a fragment of its pathway.

reaction | equation | compartment | EC | gene rule | PMID
ASPK: Aspartate kinase | L-Aspartate + ATP ⇌ 4-Phospho-L-aspartate + ADP | cytosol | 2.7.2.4 | - | -
ATHRDHr: L-allo-threonine dehydrogenase | L-Allo-threonine + Nicotinamide adenine dinucleotide phosphate ⇌ L-2-Amino-3-oxobutanoate + H+ + Nicotinamide adenine dinucleotide phosphate - reduced | cytosol | 1.1.1.381 | A3GU_RS0102280 or A3GU_RS0103400 | -
DHDPS: Dihydrodipicolinate synthase | L-Aspartate 4-semialdehyde + Pyruvate → 2,3-Dihydrodipicolinate + H+ + 2 H2O | cytosol | - | - | -
DHDPRy: Dihydrodipicolinate reductase (NADPH) | 2,3-Dihydrodipicolinate + H+ + Nicotinamide adenine dinucleotide phosphate - reduced → Nicotinamide adenine dinucleotide phosphate + 2,3,4,5-Tetrahydrodipicolinate | cytosol | 1.3.1.26 | - | -
THDPS: Tetrahydrodipicolinate succinylase | H2O + Succinyl-CoA + 2,3,4,5-Tetrahydrodipicolinate → Coenzyme A + N-Succinyl-2-L-amino-6-oxoheptanedioate | cytosol | 2.3.1.117 | - | -
SDPDS: Succinyl-diaminopimelate desuccinylase | H2O + N-Succinyl-LL-2,6-diaminoheptanedioate → LL-2,6-Diaminoheptanedioate + Succinate | cytosol | 3.5.1.18 | pepV or A3GU_RS0107440 | -
DAPE: Diaminopimelate epimerase | LL-2,6-Diaminoheptanedioate ⇌ Meso-2,6-Diaminoheptanedioate | cytosol | 5.1.1.7 | - | -